Pathway: Butanoate metabolism - Claveliimonas bilis
KEGG pathway cbil00650
Organism: Claveliimonas bilis (Prokaryotes > Bacteria > Clostridia > Claveliimonas)
Genes are placed on KEGG's reference pathway by orthology. The organism may not use every step.
Class: Metabolism > Carbohydrate metabolism

[Reactions]
- Acetone <=> Propan-2-ol. Acetone + NADPH + H+ <=> Propan-2-ol + NADP+ (R01550, EC 1.1.1.80). Catalysed by isopropanol dehydrogenase (NADP+): adh (EUBC25_11180).
- Propan-2-ol <=> Acetone. Propan-2-ol + NAD+ <=> Acetone + NADH + H+ (R10703, EC 1.1.1.-). Catalysed by alcohol dehydrogenase: EUBC25_19490.
- Pyruvate => Acetyl-CoA. Acetyl-CoA + Formate <=> CoA + Pyruvate (R00212, EC 2.3.1.54). Catalysed by formate C-acetyltransferase: pflB (EUBC25_16310), pflB (EUBC25_18900).
- Pyruvate => (S)-2-Acetolactate. (S)-2-Acetolactate + CO2 <=> 2 Pyruvate (R00226, EC 2.2.1.6). Catalysed by acetolactate synthase I/II/III large subunit: EUBC25_02950, ilvB (EUBC25_25220); acetolactate synthase I/III small subunit: EUBC25_00680, EUBC25_02940.
- Pyruvate => Acetyl-CoA. 2 Reduced ferredoxin + Acetyl-CoA + CO2 + 2 H+ <=> 2 Oxidized ferredoxin + Pyruvate + CoA (R01196, EC 1.2.7.1). Catalysed by pyruvate-ferredoxin/flavodoxin oxidoreductase: nifJ2 (EUBC25_20590).
- Butanal => Butanoyl-CoA. Butanal + CoA + NAD+ <=> Butanoyl-CoA + NADH + H+ (R01172, EC 1.2.1.10). Catalysed by acetaldehyde dehydrogenase / alcohol dehydrogenase: adhE1 (EUBC25_08560).
- Glutaconyl-1-CoA => Crotonoyl-CoA. Glutaconyl-1-CoA <=> Crotonoyl-CoA + CO2 (R03028, EC 1.3.8.6, 7.2.4.5). Catalysed by carboxybiotin decarboxylase: EUBC25_26770; glutaconyl-CoA/methylmalonyl-CoA decarboxylase subunit gamma: EUBC25_26760.
